A KEGG organism pathway
Organism: Octopus sinensis (East Asian common octopus) (Eukaryotes > Animals > other Protostomes > Mollusks)
Projected from a reference pathway through KEGG orthologs, so not all of it need apply to this organism.

[Reactions]
5'-Deoxy-5-fluorocytidine => Doxifluridine (JP19/INN). 5'-Deoxy-5-fluorocytidine + H2O <=> 5'-Deoxy-5-fluorouridine + Ammonia (R08221, EC 3.5.4.5). Catalysed by cytidine deaminase: 115218070.
Doxifluridine (JP19/INN) => Fluorouracil (JP19/USP/INN). 5'-Deoxy-5-fluorouridine + Orthophosphate <=> 5-FU + 5-Deoxyribose-1-phosphate (R08222, EC 2.4.2.4). Catalysed by thymidine phosphorylase: 115229996.
Fluorouracil (JP19/USP/INN) => 5,6-Dihydro-5-fluorouracil. 5-FU + NADPH + H+ <=> 5,6-Dihydro-5-fluorouracil + NADP+ (R08226, EC 1.3.1.2). Catalysed by dihydropyrimidine dehydrogenase (NADP+): 115223777.
5,6-Dihydro-5-fluorouracil => alpha-Fluoro-beta-ureidopropionic acid. 5,6-Dihydro-5-fluorouracil + H2O <=> alpha-Fluoro-beta-ureidopropionic acid (R08227, EC 3.5.2.2). Catalysed by dihydropyrimidinase: 115224129.
alpha-Fluoro-beta-ureidopropionic acid => alpha-Fluoro-beta-alanine. alpha-Fluoro-beta-ureidopropionic acid + H2O <=> alpha-Fluoro-beta-alanine + CO2 + Ammonia (R08228, EC 3.5.1.6). Catalysed by beta-ureidopropionase: 115229955.
Fluorouracil (JP19/USP/INN) <=> 5-Fluorouridine. 5-FU + alpha-D-Ribose 1-phosphate <=> 5-Fluorouridine + Orthophosphate (R08229, EC 2.4.2.3). Catalysed by uridine phosphorylase: 115220972.
5-Fluorouridine => 5-Fluorouridine monophosphate. 5-Fluorouridine + ATP <=> 5-Fluorouridine monophosphate + ADP (R08232, EC 2.7.1.48). Catalysed by uridine kinase: 115212259, 115218342.
5-Fluorouridine monophosphate => 5-Fluorouridine diphosphate. ATP + 5-Fluorouridine monophosphate <=> ADP + 5-Fluorouridine diphosphate (R11891, EC 2.7.4.14). Catalysed by UMP-CMP kinase: 115218553.
5-Fluorouridine diphosphate => 5-Fluorodeoxyuridine diphosphate. 5-Fluorodeoxyuridine diphosphate + Thioredoxin disulfide + H2O <=> 5-Fluorouridine diphosphate + Thioredoxin (R11893, EC 1.17.4.1). Catalysed by ribonucleoside-diphosphate reductase subunit M1: 115213935; ribonucleoside-diphosphate reductase subunit M2: 115210348.
5-Fluorodeoxyuridine diphosphate => 5-Fluorodeoxyuridine triphosphate. ATP + 5-Fluorodeoxyuridine diphosphate <=> ADP + 5-Fluorodeoxyuridine triphosphate (R11895, EC 2.7.4.6). Catalysed by nucleoside-diphosphate kinase: 115209789, 115216739, 115224833, 115225886.
5-Fluorodeoxyuridine triphosphate => 5-Fluorodeoxyuridine monophosphate. 5-Fluorodeoxyuridine triphosphate + H2O <=> 5-Fluorodeoxyuridine monophosphate + Diphosphate (R11896, EC 3.6.1.23). Catalysed by dUTP diphosphatase: 115219714.
5-Fluorodeoxyuridine monophosphate => 5-Fluorodeoxyuridine diphosphate. ATP + 5-Fluorodeoxyuridine monophosphate <=> ADP + 5-Fluorodeoxyuridine diphosphate (R11892, EC 2.7.4.14). Catalysed by UMP-CMP kinase: 115218553.
5-Fluorouridine diphosphate => 5-Fluorouridine triphosphate. ATP + 5-Fluorouridine diphosphate <=> ADP + 5-Fluorouridine triphosphate (R11894, EC 2.7.4.6). Catalysed by nucleoside-diphosphate kinase: 115209789, 115216739, 115224833, 115225886.
Fluorouracil (JP19/USP/INN) <=> Floxuridine (USP/INN). 5-FU + 2-Deoxy-D-ribose 1-phosphate <=> 5-Fluorodeoxyuridine + Orthophosphate (R08230, EC 2.4.2.4). Catalysed by thymidine phosphorylase: 115229996.
Floxuridine (USP/INN) => 5-Fluorodeoxyuridine monophosphate. 5-Fluorodeoxyuridine + ATP <=> 5-Fluorodeoxyuridine monophosphate + ADP (R08233, EC 2.7.1.21). Catalysed by thymidine kinase: 115212333, 115213232, 115232498.
Fluorouracil (JP19/USP/INN) => 5-Fluorouridine monophosphate. 5-FU + 5-Phospho-alpha-D-ribose 1-diphosphate <=> 5-Fluorouridine monophosphate + Diphosphate (R08231, EC 2.4.2.10). Catalysed by uridine monophosphate synthetase: 115211853.
Mercaptopurine (INN) => 6-Methylmercaptopurine. 6-Mercaptopurine + S-Adenosyl-L-methionine <=> 6-Methylmercaptopurine + S-Adenosyl-L-homocysteine (R08236, EC 2.1.1.67). Catalysed by thiopurine S-methyltransferase: 115212383, 115212408.
6-Methylmercaptopurine => 6-Methylthiopurine 5'-monophosphate ribonucleotide. 6-Methylmercaptopurine + 5-Phospho-alpha-D-ribose 1-diphosphate <=> 6-Methylthiopurine 5'-monophosphate ribonucleotide + Diphosphate (R08238, EC 2.4.2.8). Catalysed by hypoxanthine phosphoribosyltransferase: 115216604.
Mercaptopurine (INN) => 6-Thioinosine-5'-monophosphate. 6-Mercaptopurine + 5-Phospho-alpha-D-ribose 1-diphosphate <=> 6-Thioinosine-5'-monophosphate + Diphosphate (R08237, EC 2.4.2.8). Catalysed by hypoxanthine phosphoribosyltransferase: 115216604.
6-Thioinosine-5'-monophosphate => 6-Methylthiopurine 5'-monophosphate ribonucleotide. 6-Thioinosine-5'-monophosphate + S-Adenosyl-L-methionine <=> 6-Methylthiopurine 5'-monophosphate ribonucleotide + S-Adenosyl-L-homocysteine (R08239, EC 2.1.1.67). Catalysed by thiopurine S-methyltransferase: 115212383, 115212408.
6-Thioinosine-5'-monophosphate => 6-Thioxanthine 5'-monophosphate. 6-Thioinosine-5'-monophosphate + NAD+ + H2O <=> 6-Thioxanthine 5'-monophosphate + NADH + H+ (R08240, EC 1.1.1.205). Catalysed by IMP dehydrogenase: 115221393.
6-Thioxanthine 5'-monophosphate => 6-Thioguanosine monophosphate. 6-Thioxanthine 5'-monophosphate + ATP + L-Glutamine + H2O <=> 6-Thioguanosine monophosphate + AMP + Diphosphate + L-Glutamate (R08244, EC 6.3.5.2). Catalysed by GMP synthase (glutamine-hydrolysing): 115224318, 118766584.
6-Thioguanosine monophosphate => 6-Methylthioguanosine monophosphate. 6-Thioguanosine monophosphate + S-Adenosyl-L-methionine <=> 6-Methylthioguanosine monophosphate + S-Adenosyl-L-homocysteine (R08246, EC 2.1.1.67). Catalysed by thiopurine S-methyltransferase: 115212383, 115212408.
6-Mercaptopurine ribonucleoside triphosphate => 6-Thioinosine-5'-monophosphate. 6-Mercaptopurine ribonucleoside triphosphate + H2O <=> 6-Thioinosine-5'-monophosphate + Diphosphate (R08243, EC 3.6.1.66). Catalysed by XTP/dITP diphosphohydrolase: 115210684, 115229406, 115230896.
Tioguanine (INN) => 6-Thioguanosine monophosphate. Thioguanine + 5-Phospho-alpha-D-ribose 1-diphosphate <=> 6-Thioguanosine monophosphate + Diphosphate (R08245, EC 2.4.2.8). Catalysed by hypoxanthine phosphoribosyltransferase: 115216604.
Hepatotoxins => R-S-Glutathione. Hepatotoxins + Glutathione <=> R-S-Glutathione (R11905, EC 2.5.1.18). Catalysed by glutathione S-transferase: 115210679, 115212420, 115214003, 115214221, 115214295, 115214875, 115220512, 115221683, 115223852.
SN-38 => SN38 glucuronide. SN-38 + UDP-glucuronate <=> SN38 glucuronide + UDP (R08259, EC 2.4.1.17). Catalysed by glucuronosyltransferase: 115217056, 115217136, 115217399, 115217401, 115217552, 115217620, 115217622, 115217623, 115217624, 115217625, 115217626, 115217627, 115217628, 115219458, 115224472.
SN38 glucuronide => SN-38. SN38 glucuronide + H2O <=> SN-38 + D-Glucuronate (R08260, EC 3.2.1.31). Catalysed by beta-glucuronidase: 115224290.
Isoniazid (JP19/USP/INN) => Isonicotinoyl radical. Isoniazid + Hydrogen peroxide <=> Isonicotinoyl radical + Diimine + 2 H2O (R11906, EC 1.11.2.2). Catalysed by myeloperoxidase: 115216508.

Name of this pathway: Drug metabolism - other enzymes - Octopus sinensis (East Asian common octopus)
KEGG pathway osn00983
Class: Metabolism > Xenobiotics biodegradation and metabolism
